Circadian rhythm - Bison bison bison (American bison)
KEGG pathway bbis04710
Organism: Bison bison bison (American bison) (Eukaryotes > Animals > Mammals > Artiodactyla)
Projected from a reference pathway through KEGG orthologs, so not all of it need apply to this organism.
Class: Organismal Systems > Environmental adaptation

Interactions and regulation (reference wiring, genes placed by orthology)
RORA/RORB/RORC is linked to NFIL3, BMAL1 and CRY2/CRY1 (relation type not given).
CREB1 is linked to PER1/PER2/PER3 (relation type not given).
NR1D1/NR1D2 is linked to NFIL3, BMAL1 and CRY2/CRY1 (relation type not given).
NFIL3 is linked to RORA/RORB/RORC, NR1D1/NR1D2 and PER1/PER2/PER3 (relation type not given).
BHLHE40 is linked to BMAL1 (relation type not given).
DBP is linked to RORA/RORB/RORC, NR1D1/NR1D2 and PER1/PER2/PER3 (relation type not given).
The complex of CRY2/CRY1 + PER2 + CSNK1D/CSNK1E is linked to the complex of BMAL1 + CLOCK/NPAS2 (relation type not given).
The complex of BMAL1 + CLOCK/NPAS2 is linked to CRY2/CRY1, PER1/PER2/PER3, BHLHE40, DBP and NR1D1/NR1D2 (relation type not given).
CSNK1D/CSNK1E is linked to PER1/PER2/PER3 (relation type not given).
The complex of RBX1/CUL1/SKP1 + FBXW11/BTRC is linked to PER1/PER2/PER3 (relation type not given).
The complex of RBX1/CUL1/SKP1 + FBXL21 is linked to CRY2/CRY1 (relation type not given).
FBXL21 is linked to FBXL3 (relation type not given).
The complex of RBX1/CUL1/SKP1 + FBXL3 is linked to CRY2/CRY1 (relation type not given).
PRKAA1 group (PRKAA1, PRKAA2, PRKAB2, PRKAB1, PRKAG1, PRKAG3, 105001097 [PRKAG]) is linked to CRY2/CRY1 (relation type not given).

Genes
CLOCK (105002842): circadian locomoter output cycles protein kaput isoform X1 [K02223; EC 2.3.1.48]
CRY2 (104990326): cryptochrome [K02295]
CRY1 (104998289): cryptochrome [K02295]
BMAL1 (104981460): aryl hydrocarbon receptor nuclear translocator-like protein 1 isoform X1 [K02296]
PER2 (105004442): period circadian protein homolog 2 [K02633]
SKP1 (104991862): S-phase kinase-associated protein 1 [K03094]
CUL1 (104991415): cullin-1 [K03347]
FBXW11 (104996896): F-box\/WD repeat-containing protein 11 isoform X1 [K03362]
BTRC (105002697): F-box\/WD repeat-containing protein 1A isoform X1 [K03362]
NR1D1 (104990516): nuclear receptor subfamily 1 group D member 1 [K03728]
BHLHE40 (104991590): class B basic helix-loop-helix protein 2 [K03729]
RBX1 (104981171): E3 ubiquitin-protein ligase RBX1 [K03868; EC 2.3.2.32]
CREB1 (105003702): cyclic AMP-responsive element-binding protein 1 isoform X1 [K05870]
PRKAA1 (104998527): 5'-AMP-activated protein kinase catalytic subunit alpha-1 isoform X1 [K07198; EC 2.7.11.31]
PRKAA2 (105000165): 5'-AMP-activated protein kinase catalytic subunit alpha-2 isoform X1 [K07198; EC 2.7.11.31]
PRKAB2 (104983718): 5'-AMP-activated protein kinase subunit beta-2 [K07199]
PRKAB1 (104989653): 5'-AMP-activated protein kinase subunit beta-1 [K07199]
105001097: 5'-AMP-activated protein kinase, regulatory gamma subunit [K07200]
PRKAG1 (105001467): 5'-AMP-activated protein kinase subunit gamma-1 [K07200]
PRKAG3 (105003858): 5'-AMP-activated protein kinase subunit gamma-3 [K07200]
NR1D2 (104993246): nuclear receptor subfamily 1 group D member 2 [K08531]
RORA (104989184): RAR-related orphan receptor alpha [K08532]
RORB (104992143): RAR-related orphan receptor beta [K08533]
RORC (105001289): RAR-related orphan receptor gamma [K08534]
CSNK1D (105000455): casein kinase I isoform delta isoform X1 [K08959; EC 2.7.11.1]
CSNK1E (104992281): casein kinase I isoform epsilon isoform X1 [K08960; EC 2.7.11.1]
NPAS2 (104980844): neuronal PAS domain-containing protein 2 [K09026]
DBP (104995721): albumin D box-binding protein [K09056]
NFIL3 (104985681): nuclear factor, interleukin 3 regulated [K09059]
FBXL3 (104999568): F-box\/LRR-repeat protein 3 [K10269]
FBXL21 (104991841): F-box\/LRR-repeat protein 21 isoform X1 [K10287]
PER1 (104990748): period circadian protein homolog 1 isoform X1 [K21944]
PER3 (104995885): LOW QUALITY PROTEIN: period circadian protein homolog 3 [K21945]
